Protoporphyrin-IX biosynthesis in Klebsiella pneumoniae subsp. ozaenae

Class: Porphyrin-containing compound metabolism. Proteins placed by automatic annotation (unreviewed entries).

Sub-pathway: 5-aminolevulinate from L-glutamyl-tRNA(Glu)
Step 1 of 2: glutamyl-tRNA reductase (EC 1.2.1.70). Genes: hemA_1 (NCTC5050_04809, A0A378BCA6)
  (S)-4-amino-5-oxopentanoate + tRNA(Glu) + NADP(+) = L-glutamyl-tRNA(Glu) + NADPH + H(+) [RHEA:12344]
Step 2 of 2: glutamate-1-semialdehyde 2,1-aminomutase (EC 5.4.3.8). Genes: hemL (NCTC5050_06511, A0A378C0R1)
  (S)-4-amino-5-oxopentanoate = 5-aminolevulinate [RHEA:14265]

Sub-pathway: coproporphyrinogen-III from 5-aminolevulinate
Step 1 of 4: porphobilinogen synthase (EC 4.2.1.24). Genes: hemB_1 (NCTC5050_05061, A0A378BHQ2), hemB_2 (NCTC5050_06268, A0A378BXH5)
  2 5-aminolevulinate = porphobilinogen + 2 H2O + H(+) [RHEA:24064]
Step 2 of 4: hydroxymethylbilane synthase (EC 2.5.1.61). Genes: hemC (NCTC5050_02893, A0A378ATA7)
  4 porphobilinogen + H2O = hydroxymethylbilane + 4 NH4(+) [RHEA:13185]
Step 3 of 4: uroporphyrinogen-III synthase (EC 4.2.1.75). Genes: NCTC5050_02894 (A0A378AR29)
  hydroxymethylbilane = uroporphyrinogen III + H2O [RHEA:18965]

Sub-pathway: protoporphyrinogen-IX from coproporphyrinogen-III (O2 route)
Step 1 of 1: coproporphyrinogen oxidase (EC 1.3.3.3). Genes: hemF (NCTC5050_01335, A0A377ZBT3)
  coproporphyrinogen III + O2 + 2 H(+) = protoporphyrinogen IX + 2 CO2 + 2 H2O [RHEA:18257]

Sub-pathway: protoporphyrin-IX from protoporphyrinogen-IX
Step 1 of 1: protoporphyrinogen IX dehydrogenase (quinone) (EC 1.3.5.3). Genes: hemG (NCTC5050_02838, A0A378AQM5)
  protoporphyrinogen IX + 3 a menaquinone = protoporphyrin IX + 3 a menaquinol [RHEA:27409]
  protoporphyrinogen IX + 3 a ubiquinone = protoporphyrin IX + 3 a ubiquinol [RHEA:63936]
  protoporphyrinogen IX + 3 a quinone = protoporphyrin IX + 3 a quinol [RHEA:65032]

Not placed at a step:
Other members. Genes: hemE_1 (NCTC5050_06916, A0A378C3S1)
